One subsystem of EMBL GEMs Weissella halotolerans DSM 20190, a genome-scale metabolic model of Weissella halotolerans DSM 20190: 8 reactions and 5 genes.
The model file names no subsystems; reactions are grouped by the subsystem or pathway that their identifiers have in BiGG, VMH, KEGG or MetaCyc, so a group may be only a fragment of its pathway.

1. Calcium transport via ABC system, EC 3.6.3.8
   ATP [cytosol] + H2O [cytosol] + Calcium [extracellular space] => ADP [cytosol] + Calcium [cytosol] + H+ [cytosol] + Phosphate [cytosol]
   Genes: WP_022792058.1

2. Cytochrome oxidase bd (ubiquinol-8: 2 protons) (periplasm)
   2 H+ [cytosol] + 0.5 O2 [cytosol] + Ubiquinol-8 [cytosol] => H2O [cytosol] + Ubiquinone-8 [cytosol] + 2 H+ [periplasm]

3. Glycerol-3-phosphate dehydrogenase (ubiquinone-8)
   Glycerol 3-phosphate + Ubiquinone-8 => Dihydroxyacetone phosphate + Ubiquinol-8  (cytosol)
   Genes: WP_022790956.1

4. Glycerol-3-phosphate dehydrogenase (menaquinone-8)
   Glycerol 3-phosphate + Menaquinone 8 => Dihydroxyacetone phosphate + Menaquinol 8  (cytosol)
   Genes: WP_022790956.1

5. Glycerol-3-phosphate dehydrogenase (demethylmenaquinone-8), EC 1.1.99.5
   2-Demethylmenaquinone 8 + Glycerol 3-phosphate => 2-Demethylmenaquinol 8 + Dihydroxyacetone phosphate  (cytosol)
   Genes: WP_022790956.1

6. NADPH Quinone Reductase (Ubiquinone-8)
   H+ + Nicotinamide adenine dinucleotide phosphate - reduced + Ubiquinone-8 => Nicotinamide adenine dinucleotide phosphate + Ubiquinol-8  (cytosol)
   Genes: WP_027694541.1

7. QRr
   H+ + Nicotinamide adenine dinucleotide phosphate - reduced + Ubiquinone => Nicotinamide adenine dinucleotide phosphate + Ubiquinol  (cytosol)
   Genes: WP_027694541.1

8. Thioredoxin reductase (NADPH), EC 1.8.1.9
   H+ + Nicotinamide adenine dinucleotide phosphate - reduced + Oxidized thioredoxin => Nicotinamide adenine dinucleotide phosphate + Reduced thioredoxin  (cytosol)
   Genes: WP_022791923.1 or WP_022791992.1

Subsystem: Oxidative Phosphorylation